A KEGG organism pathway
Organism: Mycoplasma tullyi (Prokaryotes > Bacteria > Mycoplasmatota > Mycoplasma)
The steps and any description are KEGG's general ones. This genome's genes are matched to them by orthology.

Reaction sequence 1
1. Glycerone phosphate <=> D-Glyceraldehyde 3-phosphate. D-Glyceraldehyde 3-phosphate <=> Glycerone phosphate (R01015, EC 5.3.1.1). Catalysed by triosephosphate isomerase (TIM): H3143_02880.
2. D-Glyceraldehyde 3-phosphate <=> 3-Phospho-D-glyceroyl phosphate. D-Glyceraldehyde 3-phosphate + Orthophosphate + NAD+ <=> 3-Phospho-D-glyceroyl phosphate + NADH + H+ (R01061, EC 1.2.1.12). Catalysed by glyceraldehyde 3-phosphate dehydrogenase (phosphorylating): gap (H3143_01445).
3. 3-Phospho-D-glyceroyl phosphate <=> 3-Phospho-D-glycerate. ATP + 3-Phospho-D-glycerate <=> ADP + 3-Phospho-D-glyceroyl phosphate (R01512, EC 2.7.2.3). Catalysed by phosphoglycerate kinase: H3143_01450.
4. 3-Phospho-D-glycerate <=> 2-Phospho-D-glycerate. 2-Phospho-D-glycerate <=> 3-Phospho-D-glycerate (R01518, EC 5.4.2.12). Catalysed by 2,3-bisphosphoglycerate-independent phosphoglycerate mutase: H3143_02875.
5. 2-Phospho-D-glycerate <=> Phosphoenolpyruvate. 2-Phospho-D-glycerate <=> Phosphoenolpyruvate + H2O (R00658, EC 4.2.1.11). Catalysed by enolase 1/2/3: eno (H3143_02515).
6. Phosphoenolpyruvate => Pyruvate. ATP + Pyruvate <=> ADP + Phosphoenolpyruvate (R00200, EC 2.7.1.40). Catalysed by pyruvate kinase: pyk (H3143_02390).

Reaction sequence 2
1. Pyruvate + Thiamin diphosphate => 2-(alpha-Hydroxyethyl)thiamine diphosphate. Pyruvate + Thiamin diphosphate <=> 2-(alpha-Hydroxyethyl)thiamine diphosphate + CO2 (R00014, EC 1.2.4.1). Catalysed by pyruvate dehydrogenase E1 component subunit alpha: pdhA (H3143_02420); pyruvate dehydrogenase E1 component subunit beta: H3143_02415.
2. 2-(alpha-Hydroxyethyl)thiamine diphosphate + Enzyme N6-(lipoyl)lysine <=> [Dihydrolipoyllysine-residue acetyltransferase] S-acetyldihydrolipoyllysine + Thiamin diphosphate (R03270, EC 1.2.4.1). Catalysed by pyruvate dehydrogenase E1 component subunit alpha: pdhA; pyruvate dehydrogenase E1 component subunit beta: H3143_02415.
3. [Dihydrolipoyllysine-residue acetyltransferase] S-acetyldihydrolipoyllysine <=> Acetyl-CoA + Enzyme N6-(dihydrolipoyl)lysine. Acetyl-CoA + Enzyme N6-(dihydrolipoyl)lysine <=> CoA + [Dihydrolipoyllysine-residue acetyltransferase] S-acetyldihydrolipoyllysine (R02569, EC 2.3.1.12). Catalysed by pyruvate dehydrogenase E2 component (dihydrolipoyllysine-residue acetyltransferase): H3143_02410.
- Alternative to steps 1-3: Pyruvate => Acetyl-CoA. Pyruvate + CoA + NAD+ <=> Acetyl-CoA + CO2 + NADH + H+ (R00209, EC 1.2.1.104). Catalysed by pyruvate dehydrogenase E1 component subunit alpha: pdhA; pyruvate dehydrogenase E1 component subunit beta: H3143_02415; dihydrolipoyl dehydrogenase: lpdA (H3143_02405); pyruvate dehydrogenase E2 component (dihydrolipoyllysine-residue acetyltransferase): H3143_02410.
4. Enzyme N6-(dihydrolipoyl)lysine <=> Enzyme N6-(lipoyl)lysine. Enzyme N6-(dihydrolipoyl)lysine + NAD+ <=> Enzyme N6-(lipoyl)lysine + NADH + H+ (R07618, EC 1.8.1.4). Catalysed by dihydrolipoyl dehydrogenase: lpdA.

Reaction sequence 3 (genes listed for only part of it)
1. alpha-D-Glucose => alpha-D-Glucose 6-phosphate. Reaction R01786 or R02189 or R09085. No gene is listed for this step.
2. alpha-D-Glucose 6-phosphate <=> D-Fructose 6-phosphate (R13199, EC 5.3.1.9). Catalysed by glucose-6-phosphate isomerase: H3143_03155.
3. D-Fructose 6-phosphate => D-Fructose 1,6-bisphosphate. ATP + D-Fructose 6-phosphate <=> ADP + D-Fructose 1,6-bisphosphate (R00756, EC 2.7.1.11). Catalysed by 6-phosphofructokinase 1: H3143_02395.
4. D-Fructose 1,6-bisphosphate <=> Glycerone phosphate + D-Glyceraldehyde 3-phosphate (R01068, EC 4.1.2.13). Catalysed by fructose-bisphosphate aldolase, class II: fba (H3143_03275).
5. Glycerone phosphate <=> D-Glyceraldehyde 3-phosphate. Reaction R01015 (H3143_02880), as in step 1 of reaction sequence 1.
6. D-Glyceraldehyde 3-phosphate <=> 3-Phospho-D-glyceroyl phosphate. Reaction R01061 (gap), as in step 2 of reaction sequence 1.
7. 3-Phospho-D-glyceroyl phosphate <=> 3-Phospho-D-glycerate. Reaction R01512 (H3143_01450), as in step 3 of reaction sequence 1.
8. 3-Phospho-D-glycerate <=> 2-Phospho-D-glycerate. Reaction R01518 (H3143_02875), as in step 4 of reaction sequence 1.
9. 2-Phospho-D-glycerate <=> Phosphoenolpyruvate. Reaction R00658 (eno), as in step 5 of reaction sequence 1.
10. Phosphoenolpyruvate => Pyruvate. Reaction R00200 (pyk), as in step 6 of reaction sequence 1.

Further reactions
- alpha-D-Glucose 6-phosphate <=> beta-D-Glucose 6-phosphate (R02739, EC 5.3.1.9). Catalysed by glucose-6-phosphate isomerase: H3143_03155.
- alpha-D-Glucose 6-phosphate <=> beta-D-Fructose 6-phosphate (R02740, EC 5.3.1.9). Catalysed by glucose-6-phosphate isomerase: H3143_03155.
- D-Glyceraldehyde 3-phosphate => 3-Phospho-D-glycerate. D-Glyceraldehyde 3-phosphate + NADP+ + H2O <=> 3-Phospho-D-glycerate + NADPH + H+ (R01058, EC 1.2.1.9). Catalysed by glyceraldehyde-3-phosphate dehydrogenase (NADP+): H3143_00640.
- Acetaldehyde <=> Acetate. Acetaldehyde + NAD+ + H2O <=> Acetate + NADH + H+ (R00710, EC 1.2.1.3). Catalysed by aldehyde dehydrogenase (NAD+): H3143_03380.
- (S)-Lactate <=> Pyruvate. (S)-Lactate + NAD+ <=> Pyruvate + NADH + H+ (R00703, EC 1.1.1.27). Catalysed by L-lactate dehydrogenase: H3143_00360.
- D-Glucose => alpha-D-Glucose 6-phosphate. Protein N(pi)-phospho-L-histidine + D-Glucose <=> Protein histidine + alpha-D-Glucose 6-phosphate (R02738, EC 2.7.1.199). Catalysed by glucose PTS system EIICBA or EIICB component: H3143_00635.

Name of this pathway: Glycolysis / Gluconeogenesis - Mycoplasma tullyi
KEGG pathway mtuy00010
Class: Metabolism > Carbohydrate metabolism

Modules complete in this genome
- Glycolysis, core module involving three-carbon compounds (M00002)
- Pyruvate oxidation, pyruvate => acetyl-CoA (M00307)
